Galactose metabolism in Roseospira visakhapatnamensis

Class: Carbohydrate metabolism. Proteins placed by automatic annotation (unreviewed entries).

Member: UDP-glucose 4-epimerase (EC 5.1.3.2). Genes: GGD89_000713 (A0A7W6RAW0)
  UDP-alpha-D-glucose = UDP-alpha-D-galactose [RHEA:22168]
